Purine catabolism in Bacteroides stercoris ERR2230124
Subsystem of AGORA2 Bacteroides stercoris ERR2230124, a genome-scale metabolic model of Bacteroides stercoris ERR2230124, version 2.01. It holds 8 reactions and 8 genes.

- 5-amino-1-(5-phospho-D-ribosyl)imidazole-4-carboxylate + proton => 5-amino-1-(5-phospho-D-ribosyl)imidazole + Carbon dioxide in the cytosol. 5aizc decarboxylase (EC 4.1.1.21), encoded by (ERR2230124.contigs.RAST.CDS.951 and unknown gene) or ERR2230124.contigs.RAST.CDS.951. MetaNetX MNXR81638.
- Water + IMP => Inosine + hydrogenphosphate in the cytosol. 5-Nucleotidase (IMP) (EC 3.1.3.5, 3.1.3.99), encoded by ERR2230124.contigs.RAST.CDS.2285 or ERR2230124.contigs.RAST.CDS.203 or ERR2230124.contigs.RAST.CDS.2286. Rhea 27721; KEGG R01126; MetaNetX MNXR102030.
- Inosine + hydrogenphosphate <=> Hypoxanthine + alpha-D-Ribose 1-phosphate in the cytosol. Purine-Nucleoside Phosphorylase (Inosine) (EC 2.4.2.1, 2.4.2.15), encoded by ERR2230124.contigs.RAST.CDS.3348 or ERR2230124.contigs.RAST.CDS.1463. Rhea 27649; KEGG R01863; MetaNetX MNXR103347.
- Deoxyinosine + hydrogenphosphate <=> 2-Deoxy-D-ribose 1-phosphate + Hypoxanthine in the cytosol. Purine-Nucleoside Phosphorylase (Deoxyinosine) (EC 2.4.2.1, 2.4.2.4), encoded by ERR2230124.contigs.RAST.CDS.1463 or ERR2230124.contigs.RAST.CDS.3348. Rhea 27753; KEGG R02748; MetaNetX MNXR103348.
- 2-deoxyadenosine + hydrogenphosphate <=> 2-Deoxy-D-ribose 1-phosphate + Adenine in the cytosol. Purine-Nucleoside Phosphorylase (Deoxyadenosine) (EC 2.4.2.1), encoded by ERR2230124.contigs.RAST.CDS.3348 or ERR2230124.contigs.RAST.CDS.1463. Rhea 27745; KEGG R02557; MetaNetX MNXR103344.
- Deoxyguanosine + hydrogenphosphate <=> 2-Deoxy-D-ribose 1-phosphate + Guanine in the cytosol. Purine-Nucleoside Phosphorylase (Deoxyguanosine) (EC 2.4.2.1, 2.4.2.4), encoded by ERR2230124.contigs.RAST.CDS.1463 or ERR2230124.contigs.RAST.CDS.3348. Rhea 27741; KEGG R01969; MetaNetX MNXR103346.
- Guanosine + hydrogenphosphate <=> Guanine + alpha-D-Ribose 1-phosphate in the cytosol. Purine-Nucleoside Phosphorylase (Guanosine) (EC 2.4.2.1, 2.4.2.15), encoded by ERR2230124.contigs.RAST.CDS.1463 or ERR2230124.contigs.RAST.CDS.3348. Rhea 13236; KEGG R02147; MetaNetX MNXR103345.
- Diphosphate + Xanthosine 5-phosphate <=> 5-Phospho-alpha-D-ribose 1-diphosphate + Xanthine in the cytosol. Xanthine phosphoribosyltransferase, reversible (EC 2.4.2.22, 2.4.2.8), encoded by ERR2230124.contigs.RAST.CDS.2942 or ERR2230124.contigs.RAST.CDS.337. MetaNetX MNXR70076.

Genes: ERR2230124.contigs.RAST.CDS.951, ERR2230124.contigs.RAST.CDS.2285, ERR2230124.contigs.RAST.CDS.203, ERR2230124.contigs.RAST.CDS.2286, ERR2230124.contigs.RAST.CDS.3348, ERR2230124.contigs.RAST.CDS.1463, ERR2230124.contigs.RAST.CDS.2942, ERR2230124.contigs.RAST.CDS.337